One subsystem of EMBL GEMs Paenibacillus oryzae 1DrF 4, a genome-scale metabolic model of Paenibacillus oryzae 1DrF 4: 5 reactions.
The model file names no subsystems; reactions are grouped by the subsystem or pathway that their identifiers have in BiGG, VMH, KEGG or MetaCyc, so a group may be only a fragment of its pathway.

- H+ + Nicotinamide adenine dinucleotide phosphate - reduced + O2 + Palmitoyl-CoA (n-C16:0CoA) -> 2 H2O + Hexadecenoyl-CoA (n-C16:1CoA) + Nicotinamide adenine dinucleotide phosphate in the cytosol. Palmitoyl CoA desaturase  n C160CoA   n C161CoA (EC 1.14.19.1), no gene assigned.
- ATP + 7 Coenzyme A + 6 Flavin adenine dinucleotide oxidized + 6 H2O + 6 Nicotinamide adenine dinucleotide + Tetradecanoate (n-C14:0) -> 7 Acetyl-CoA + AMP + 6 Flavin adenine dinucleotide reduced + 6 H+ + 6 Nicotinamide adenine dinucleotide - reduced + Diphosphate in the cytosol. Fatty acid oxidation (tetradecanoate), no gene assigned.
- ATP + 9 Coenzyme A + 7 Flavin adenine dinucleotide oxidized + 8 H2O + 8 Nicotinamide adenine dinucleotide + Octadecenoate (n-C18:1) -> 9 Acetyl-CoA + AMP + 7 Flavin adenine dinucleotide reduced + 8 H+ + 8 Nicotinamide adenine dinucleotide - reduced + Diphosphate in the cytosol. FAO10, no gene assigned.
- ATP + 8 Coenzyme A + 7 Flavin adenine dinucleotide oxidized + 7 H2O + Hexadecanoate (n-C16:0) + 7 Nicotinamide adenine dinucleotide -> 8 Acetyl-CoA + AMP + 7 Flavin adenine dinucleotide reduced + 7 H+ + 7 Nicotinamide adenine dinucleotide - reduced + Diphosphate in the cytosol. Fatty acid oxidation (n-C16:0), no gene assigned.
- ATP + 9 Coenzyme A + 8 Flavin adenine dinucleotide oxidized + 8 H2O + 8 Nicotinamide adenine dinucleotide + Octadecanoate (n-C18:0) -> 9 Acetyl-CoA + AMP + 8 Flavin adenine dinucleotide reduced + 8 H+ + 8 Nicotinamide adenine dinucleotide - reduced + Diphosphate in the cytosol. Fatty acid oxidation (octadecanoate), no gene assigned.

Subsystem: Fatty Acid Metabolism